L-valine degradation in Neptunicella marina

Class: Amino-acid degradation. Proteins placed by automatic annotation (unreviewed entries).

Member: 3-hydroxyisobutyrate dehydrogenase (EC 1.1.1.31). Genes: mmsB (H8B19_01890, A0A8J6INZ2)
  3-hydroxy-2-methylpropanoate + NAD(+) = 2-methyl-3-oxopropanoate + NADH + H(+) [RHEA:17681]
